Glutathione biosynthesis in Colletotrichum graminicola M1.001

Class: Sulfur metabolism. Proteins placed by automatic annotation (unreviewed entries).

Sub-pathway: glutathione from L-cysteine and L-glutamate
Step 1 of 2: glutamate--cysteine ligase (EC 6.3.2.2). Genes: GLRG_03334 (E3QBV5)
  L-cysteine + L-glutamate + ATP = gamma-L-glutamyl-L-cysteine + ADP + phosphate + H(+) [RHEA:13285]
Step 2 of 2: glutathione synthase (EC 6.3.2.3). Genes: GLRG_03763 (E3QCN1)
  gamma-L-glutamyl-L-cysteine + glycine + ATP = glutathione + ADP + phosphate + H(+) [RHEA:13557]

Not placed at a step:
Other members. Genes: GLRG_03445 (E3QBG2)
